N(7)-methylguanine-tRNA biosynthesis in Bifidobacterium vansinderenii

Class: tRNA modification. Proteins placed by automatic annotation (unreviewed entries).

Member: tRNA (guanine(46)-N(7))-methyltransferase (EC 2.1.1.33). Genes: trmB (Tam10B_1006, A0A229VYP6)
  guanosine(46) in tRNA + S-adenosyl-L-methionine = N(7)-methylguanosine(46) in tRNA + S-adenosyl-L-homocysteine [RHEA:42708]
